A KEGG organism pathway
Organism: Microcella daejeonensis (Prokaryotes > Bacteria > Actinomycetota > Microcella)
Projected from a reference pathway through KEGG orthologs, so not all of it need apply to this organism.

Reactions
UDP-glucose => UDP-glucuronate. UDP-glucose + H2O + 2 NAD+ <=> UDP-glucuronate + 2 NADH + 2 H+ (R00286, EC 1.1.1.22). Catalysed by UDPglucose 6-dehydrogenase: OVN18_02385.
Ascorbate => L-Ascorbate 6-phosphate. Protein N(pi)-phospho-L-histidine + Ascorbate <=> Protein histidine + L-Ascorbate 6-phosphate (R07671, EC 2.7.1.194). Catalysed by ascorbate PTS system EIIA or EIIAB component: OVN18_02510; ascorbate PTS system EIIB component: OVN18_02505.
L-Ribulose 5-phosphate <=> D-Xylulose 5-phosphate (R05850, EC 5.1.3.4). Catalysed by L-ribulose-5-phosphate 4-epimerase: OVN18_03115.
L-Galactose => L-Galactono-1,4-lactone. L-Galactose + NAD+ <=> L-Galactono-1,4-lactone + NADH + H+ (R07675, EC 1.1.1.122). Catalysed by D-threo-aldose 1-dehydrogenase: OVN18_05540.
D-Glucuronolactone <=> D-Glucarate. D-Glucuronolactone + NAD+ + 2 H2O <=> D-Glucarate + NADH + H+ (R02957, EC 1.2.1.3). Catalysed by aldehyde dehydrogenase (NAD+): OVN18_10910.
5-Dehydro-4-deoxy-D-glucarate <=> 2,5-Dioxopentanoate. 5-Dehydro-4-deoxy-D-glucarate <=> 2,5-Dioxopentanoate + H2O + CO2 (R02279, EC 4.2.1.41). Catalysed by 5-dehydro-4-deoxyglucarate dehydratase: OVN18_05575.
2,5-Dioxopentanoate <=> 2-Oxoglutarate. 2,5-Dioxopentanoate + NADP+ + H2O <=> 2-Oxoglutarate + NADPH + H+ (R00264, EC 1.2.1.3). Catalysed by aldehyde dehydrogenase (NAD+): OVN18_10910.

Name of this pathway: Ascorbate and aldarate metabolism - Microcella daejeonensis
KEGG pathway mdb00053
Class: Metabolism > Carbohydrate metabolism
